Organism: Brachypodium distachyon
Source: PlantRegMap
Method: promoter scan with the factor's binding motif, no further support

Genes with the motif in their promoter (257):
Bradi1g25130 Bradi4g44440 Bradi2g60886 Bradi1g38700 Bradi1g01580 Bradi4g26520 Bradi1g35000 Bradi2g45400 Bradi4g13580 Bradi3g21471 Bradi1g32630 Bradi4g16893 Bradi4g29340 Bradi4g10652 Bradi3g13990 Bradi1g07222 Bradi1g75350 Bradi3g20512 Bradi3g53480 Bradi1g30865 Bradi1g37590 Bradi3g41920 Bradi3g19770 Bradi2g10623 Bradi1g44460
Bradi1g18565 Bradi1g23650 Bradi1g35852 Bradi4g16230 Bradi5g11770 Bradi2g10790 Bradi1g62330 Bradi1g31063 Bradi1g66440 Bradi5g08864 Bradi1g02071 Bradi4g28690 Bradi4g26605 Bradi2g39590 Bradi4g43010 Bradi2g60090 Bradi4g19105 Bradi5g08560 Bradi4g42140 Bradi4g42210 Bradi4g42957 Bradi3g57311 Bradi5g00447 Bradi1g00678 Bradi2g31880
Bradi4g06690 Bradi1g72485 Bradi4g24228 Bradi2g37450 Bradi4g17381 Bradi4g13587 Bradi3g20650 Bradi1g33180 Bradi3g48886 Bradi3g56110 Bradi5g07930 Bradi1g32540 Bradi5g18950 Bradi4g10940 Bradi5g22721 Bradi1g20170 Bradi1g54720 Bradi1g01507 Bradi1g69760 Bradi1g53260 Bradi1g75790 Bradi1g72280 Bradi3g05286 Bradi4g01015 Bradi3g30830
Bradi4g37203 Bradi4g23475 Bradi4g27753 Bradi2g21264 Bradi3g31727 Bradi2g42160 Bradi1g01680 Bradi1g14983 Bradi4g13403 Bradi1g58588 Bradi2g11878 Bradi3g57305 Bradi2g04140 Bradi4g11071 Bradi2g41473 Bradi4g26525 Bradi1g60990 Bradi4g38591 Bradi2g20340 Bradi1g44920 Bradi3g50780 Bradi2g12030 Bradi4g01410 Bradi5g21447 Bradi3g39040
Bradi4g33288 Bradi1g42780 Bradi1g35960 Bradi2g00511 Bradi5g26600 Bradi1g65600 Bradi2g01690 Bradi1g14650 Bradi2g08984 Bradi3g00757 Bradi2g45870 Bradi3g36710 Bradi3g54375 Bradi4g12200 Bradi2g57946 Bradi1g48432 Bradi3g00767 Bradi2g50710 Bradi4g31166 Bradi2g36490 Bradi2g60380 Bradi2g43660 Bradi4g03285 Bradi3g57970 Bradi2g12010
Bradi3g40596 Bradi1g58255 Bradi2g13670 Bradi1g77495 Bradi1g18910 Bradi5g12697 Bradi4g38387 Bradi1g59070 Bradi1g21964 Bradi3g18460 Bradi4g20600 Bradi1g31193 Bradi5g21465 Bradi4g29780 Bradi1g55677 Bradi5g19781 Bradi4g15150 Bradi3g14310 Bradi2g53033 Bradi1g01570 Bradi4g27210 Bradi1g04020 Bradi2g49760 Bradi1g04660 Bradi2g17906
Bradi1g08545 Bradi3g54465 Bradi3g03350 Bradi2g33307 Bradi4g24315 Bradi1g70526 Bradi1g64603 Bradi3g49810 Bradi5g21070 Bradi1g09177 Bradi5g23135 Bradi4g03540 Bradi2g03740 Bradi4g12820 Bradi4g33181 Bradi2g38256 Bradi3g04227 Bradi3g31940 Bradi2g31042 Bradi3g22515 Bradi1g48090 Bradi4g23625 Bradi2g17710 Bradi4g21741 Bradi2g25370
Bradi1g25017 Bradi3g22070 Bradi5g20787 Bradi4g12590 Bradi3g11414 Bradi3g31973 Bradi5g26190 Bradi4g43346 Bradi3g29017 Bradi3g42230 Bradi1g28726 Bradi1g16660 Bradi3g30480 Bradi1g46320 Bradi3g57766 Bradi4g02260 Bradi2g27080 Bradi1g47636 Bradi1g60106 Bradi1g15090 Bradi3g13393 Bradi4g24060 Bradi4g24270 Bradi4g23800 Bradi2g05922
Bradi2g04190 Bradi4g28680 Bradi1g62130 Bradi3g03990 Bradi5g11600 Bradi5g14120 Bradi3g07150 Bradi1g22417 Bradi1g51595 Bradi1g77500 Bradi4g01310 Bradi3g47390 Bradi4g14277 Bradi5g07360 Bradi2g35930 Bradi1g17790 Bradi5g21830 Bradi2g27286 Bradi2g31240 Bradi4g28182 Bradi3g39490 Bradi1g04125 Bradi1g58057 Bradi3g53880 Bradi2g22592
Bradi3g60027 Bradi3g00250 Bradi4g38580 Bradi2g28007 Bradi4g27650 Bradi1g76292 Bradi1g48666 Bradi1g47600 Bradi1g77415 Bradi2g31140 Bradi3g46020 Bradi1g46382 Bradi2g42858 Bradi1g63083 Bradi1g70930 Bradi1g10640 Bradi3g19030 Bradi3g50250 Bradi1g21570 Bradi1g17170 Bradi3g45480 Bradi5g26090 Bradi4g41340 Bradi3g01277 Bradi2g31645
Bradi3g46420 Bradi3g21782 Bradi1g06210 Bradi2g10337 Bradi4g07160 Bradi3g30510 Bradi4g43250

Regulon: Bradi1g63630 targets
